Organism: Rhizopogon vinicolor AM-OR11-026. Proteins placed by automatic annotation (unreviewed entries).

Sub-pathway: (R)-mevalonate from acetyl-CoA
Step 3 of 3: hydroxymethylglutaryl-CoA reductase (NADPH) (EC 1.1.1.34). Genes: K503DRAFT_867290 (A0A1B7MW57)
  (R)-mevalonate + 2 NADP(+) + CoA = (3S)-3-hydroxy-3-methylglutaryl-CoA + 2 NADPH + 2 H(+) [RHEA:15989]

Pathway: (R)-mevalonate biosynthesis (metabolic intermediate biosynthesis) in Rhizopogon vinicolor AM-OR11-026.
